Pathway: Biosynthesis of various plant secondary metabolites - Elizabethkingia anophelis NUHP1
KEGG pathway eao00999
Organism: Elizabethkingia anophelis NUHP1 (Prokaryotes > Bacteria > Bacteroidota > Elizabethkingia)
Genes are placed on KEGG's reference pathway by orthology. The organism may not use every step.
Class: Metabolism > Biosynthesis of other secondary metabolites

[Reactions]
L-Methionine => S-Adenosyl-L-methionine. Orthophosphate + Diphosphate + S-Adenosyl-L-methionine <=> ATP + L-Methionine + H2O (R00177, EC 2.5.1.6). Catalysed by S-adenosylmethionine synthetase: BD94_3829.
cis-beta-D-Glucosyl-2-hydroxycinnamate => cis-2-Hydroxycinnamate. cis-beta-D-Glucosyl-2-hydroxycinnamate + H2O <=> cis-2-Hydroxycinnamate + D-Glucose (R04998, EC 3.2.1.21). Catalysed by beta-glucosidase: BD94_1130, BD94_2789, BD94_3140, BD94_3344; beta-glucosidase: BD94_2760.
